Organism: Mus musculus (translated from human by orthology)
Evidence: text mining, prediction, high-throughput screens or automatic expansion of pathway diagrams; not curated as such by hand

Text-mined or predicted regulation:
E2f4 (Transcription factor E2F4) regulates transcription of [this gene product] [ARACNe-GTEx, PAZAR, DoRothEA confidence D; PMID 21247883]
Ets1 (Protein C-ets-1) regulates transcription of [this gene product] [PAZAR, DoRothEA confidence D; PMID 20019798]
Transcription factors without a cited paper, each regulates transcription of [this gene product]: Egr1, Tfap2c [PAZAR, DoRothEA confidence D]; Max, Myc [ENCODE-proximal]; Snapc4 [ReMap, DoRothEA confidence D]

Target: Mrto4
Identifier: Q9D0I8
Protein name: mRNA turnover protein 4 homolog